IMP biosynthesis via de novo pathway in Mixta gaviniae

Class: Purine metabolism. Proteins placed by automatic annotation (unreviewed entries).

Sub-pathway: IMP from 5-formamido-1-(5-phospho-D-ribosyl)imidazole-4-carboxamide
Step 1 of 1: IMP cyclohydrolase (EC 3.5.4.10); phosphoribosylaminoimidazolecarboxamide formyltransferase (EC 2.1.2.3). Genes: purH (C2E15_19865, A0A1X1DGC8)
  IMP + H2O = 5-formamido-1-(5-phospho-D-ribosyl)imidazole-4-carboxamide [RHEA:18445]
  (6R)-10-formyltetrahydrofolate + 5-amino-1-(5-phospho-beta-D-ribosyl)imidazole-4-carboxamide = 5-formamido-1-(5-phospho-D-ribosyl)imidazole-4-carboxamide + (6S)-5,6,7,8-tetrahydrofolate [RHEA:22192]

Sub-pathway: N(1)-(5-phospho-D-ribosyl)glycinamide from 5-phospho-alpha-D-ribose 1-diphosphate
Step 1 of 2: amidophosphoribosyltransferase (EC 2.4.2.14). Genes: purF (C2E15_14605, A0A1X1E0P8)
  5-phospho-beta-D-ribosylamine + L-glutamate + diphosphate = 5-phospho-alpha-D-ribose 1-diphosphate + L-glutamine + H2O [RHEA:14905]
Step 2 of 2: phosphoribosylamine--glycine ligase (EC 6.3.4.13). Genes: purD (C2E15_19870, A0A2L0IKJ3)
  5-phospho-beta-D-ribosylamine + glycine + ATP = N(1)-(5-phospho-beta-D-ribosyl)glycinamide + ADP + phosphate + H(+) [RHEA:17453]

Sub-pathway: N(2)-formyl-N(1)-(5-phospho-D-ribosyl)glycinamide from N(1)-(5-phospho-D-ribosyl)glycinamide (10-formyl THF route)
Step 1 of 1: phosphoribosylglycinamide formyltransferase 1 (EC 2.1.2.2). Genes: purN (C2E15_15735, A0A2L0III6)
  N(1)-(5-phospho-beta-D-ribosyl)glycinamide + (6R)-10-formyltetrahydrofolate = N(2)-formyl-N(1)-(5-phospho-beta-D-ribosyl)glycinamide + (6S)-5,6,7,8-tetrahydrofolate + H(+) [RHEA:15053]

Sub-pathway: N(2)-formyl-N(1)-(5-phospho-D-ribosyl)glycinamide from N(1)-(5-phospho-D-ribosyl)glycinamide (formate route)
Step 1 of 1: phosphoribosylglycinamide formyltransferase 2 (EC 6.3.1.21). Genes: purT (C2E15_12160, A0A1X1DWJ6)
  N(1)-(5-phospho-beta-D-ribosyl)glycinamide + formate + ATP = N(2)-formyl-N(1)-(5-phospho-beta-D-ribosyl)glycinamide + ADP + phosphate + H(+) [RHEA:24829]

Sub-pathway: 5-amino-1-(5-phospho-D-ribosyl)imidazole from N(2)-formyl-N(1)-(5-phospho-D-ribosyl)glycinamide
Step 1 of 2: phosphoribosylformylglycinamidine synthase (EC 6.3.5.3). Genes: purL (C2E15_16035, A0A2L0IIM4)
  N(2)-formyl-N(1)-(5-phospho-beta-D-ribosyl)glycinamide + L-glutamine + ATP + H2O = 2-formamido-N(1)-(5-O-phospho-beta-D-ribosyl)acetamidine + L-glutamate + ADP + phosphate + H(+) [RHEA:17129]
Step 2 of 2: phosphoribosylformylglycinamidine cyclo-ligase (EC 6.3.3.1). Genes: purM (C2E15_15730, A0A2L0III5)
  2-formamido-N(1)-(5-O-phospho-beta-D-ribosyl)acetamidine + ATP = 5-amino-1-(5-phospho-beta-D-ribosyl)imidazole + ADP + phosphate + H(+) [RHEA:23032]

Sub-pathway: 5-amino-1-(5-phospho-D-ribosyl)imidazole-4-carboxylate from 5-amino-1-(5-phospho-D-ribosyl)imidazole (N5-CAIR route)
Step 1 of 2: 5-(carboxyamino)imidazole ribonucleotide synthase (EC 6.3.4.18). Genes: purK (C2E15_06150, A0A1X1D411)
  5-amino-1-(5-phospho-beta-D-ribosyl)imidazole + hydrogencarbonate + ATP = 5-carboxyamino-1-(5-phospho-D-ribosyl)imidazole + ADP + phosphate + 2 H(+) [RHEA:19317]
Step 2 of 2: 5-(carboxyamino)imidazole ribonucleotide mutase (EC 5.4.99.18). Genes: purE (C2E15_06155, A0A2L0IDW6)
  5-carboxyamino-1-(5-phospho-D-ribosyl)imidazole + H(+) = 5-amino-1-(5-phospho-D-ribosyl)imidazole-4-carboxylate [RHEA:13193]

Sub-pathway: 5-amino-1-(5-phospho-D-ribosyl)imidazole-4-carboxamide from 5-amino-1-(5-phospho-D-ribosyl)imidazole-4-carboxylate
Step 1 of 2: phosphoribosylaminoimidazolesuccinocarboxamide synthase (EC 6.3.2.6). Genes: purC (C2E15_15645, A0A1X1E0G7)
  5-amino-1-(5-phospho-D-ribosyl)imidazole-4-carboxylate + L-aspartate + ATP = (2S)-2-[5-amino-1-(5-phospho-beta-D-ribosyl)imidazole-4-carboxamido]succinate + ADP + phosphate + 2 H(+) [RHEA:22628]
Step 2 of 2: adenylosuccinate lyase (EC 4.3.2.2). Genes: C2E15_08500 (A0A1X1EC04)
  (2S)-2-[5-amino-1-(5-phospho-beta-D-ribosyl)imidazole-4-carboxamido]succinate = 5-amino-1-(5-phospho-beta-D-ribosyl)imidazole-4-carboxamide + fumarate [RHEA:23920]
  N(6)-(1,2-dicarboxyethyl)-AMP = fumarate + AMP [RHEA:16853]

Sub-pathway: formate from 10-formyl-5,6,7,8-tetrahydrofolate
Step 1 of 1: formyltetrahydrofolate deformylase (EC 3.5.1.10). Genes: purU (C2E15_11490, A0A1X1E205)
  (6R)-10-formyltetrahydrofolate + H2O = (6S)-5,6,7,8-tetrahydrofolate + formate + H(+) [RHEA:19833]
